# Ribosome - Thrips palmi (melon thrips)
KEGG pathway tpal03010
Organism: Thrips palmi (melon thrips) (Eukaryotes > Animals > Insects > other Insecta)
Projected from a reference pathway through KEGG orthologs, so not all of it need apply to this organism.
Class: Genetic Information Processing > Translation

Genes
  RpL24-like (117638948): large subunit ribosomal protein L24e [K02896]
  RpL40 (117638991): ubiquitin-large subunit ribosomal protein L40e [K02927]
  117639106: small subunit ribosomal protein S21e [K02971]
  mRpS25 (117639254): small subunit ribosomal protein S25 [K17404]
  117639296: large subunit ribosomal protein L34 [K02914]
  RpL18 (117639526): large subunit ribosomal protein L18e [K02883]
  mRpS23 (117639552): small subunit ribosomal protein S23 [K17402]
  117639780: small subunit ribosomal protein S15Ae [K02957]
  RpL35 (117639825): large subunit ribosomal protein L35e [K02918]
  117639826: large subunit 5S ribosomal RNA [K01981]
  RpS8 (117639996): small subunit ribosomal protein S8e [K02995]
  RpL30 (117640112): large subunit ribosomal protein L30e [K02908]
  RpL8 (117640136): large subunit ribosomal protein L8e [K02938]
  RpS25 (117640165): small subunit ribosomal protein S25e [K02975]
  RpL28 (117640218): large subunit ribosomal protein L28e [K02903]
  mRpL21 (117640473): large subunit ribosomal protein L21 [K02888]
  RpS29 (117640552): small subunit ribosomal protein S29e [K02980]
  117640565: small subunit ribosomal protein S12 [K02950]
  mRpL37 (117640595): large subunit ribosomal protein L37 [K17418]
  RpS2 (117640599): small subunit ribosomal protein S2e [K02981]
  RpLP0 (117640695): large subunit ribosomal protein LP0 [K02941]
  bonsai (117640745): small subunit ribosomal protein S15 [K02956]
  mRpS9 (117640801): small subunit ribosomal protein S9 [K02996]
  mRpL45 (117640803): large subunit ribosomal protein L45 [K17426]
  mRpL41 (117640815): large subunit ribosomal protein L41 [K17422]
  RpS4 (117641329): small subunit ribosomal protein S4e [K02987]
  117641359: small subunit ribosomal protein S18e [K02964]
  mRpL14 (117641380): large subunit ribosomal protein L14 [K02874]
  mRpL43 (117641504): large subunit ribosomal protein L43 [K17424]
  117641505: small subunit ribosomal protein S18e [K02964]
  mRpL10 (117641636): large subunit ribosomal protein L10 [K02864]
  mRpS14 (117641654): small subunit ribosomal protein S14 [K02954]
  RpLP1 (117641655): large subunit ribosomal protein LP1 [K02942]
  RpL4 (117641754): large subunit ribosomal protein L4e [K02930]
  RpS3A (117641802): small subunit ribosomal protein S3Ae [K02984]
  RpL15 (117641847): large subunit ribosomal protein L15e [K02877]
  117641895: large subunit 5S ribosomal RNA [K01981]
  mRpS18B (117642038): small subunit ribosomal protein S18b, mitochondrial [K16174]
  mRpL18 (117642235): large subunit ribosomal protein L18 [K02881]
  mRpL22 (117642551): large subunit ribosomal protein L22 [K02890]
  mRpS17 (117642730): small subunit ribosomal protein S17 [K02961]
  mRpL13 (117642757): large subunit ribosomal protein L13 [K02871]
  RpS19a (117642778): small subunit ribosomal protein S19e [K02966]
  RpLP2 (117642790): large subunit ribosomal protein LP2 [K02943]
  RpL13 (117642798): large subunit ribosomal protein L13e [K02873]
  mRpL47 (117642893): large subunit ribosomal protein L47 [K17428]
  mRpL44 (117643059): large subunit ribosomal protein L44 [K17425; EC 3.1.26.-]
  RpL12 (117643180): large subunit ribosomal protein L12e [K02870]
  RpL6 (117643191): large subunit ribosomal protein L6e [K02934]
  mRpL33 (117643372): large subunit ribosomal protein L33 [K02913]
  RpL24 (117643447): large subunit ribosomal protein L24e [K02896]
  RpL35A (117643556): large subunit ribosomal protein L35Ae [K02917]
  117643625: small subunit ribosomal protein S27 [K17406]
  117643743: large subunit ribosomal protein L38 [K17419]
  mRpL40 (117643817): large subunit ribosomal protein L40 [K17421]
  mRpL35 (117644086): large subunit ribosomal protein L35 [K02916]
  mRpS5 (117644104): small subunit ribosomal protein S5 [K02988]
  RpL10Ab (117644334): large subunit ribosomal protein L10Ae [K02865]
  mRpS29 (117644401): small subunit ribosomal protein S29 [K17408]
  mRpL24 (117644480): large subunit ribosomal protein L24 [K02895]
  RpL17 (117645055): large subunit ribosomal protein L17e [K02880]
  mRpS30 (117645143): small subunit ribosomal protein S30 [K17409]
  RpS17 (117645194): small subunit ribosomal protein S17e [K02962]
  mRpS22 (117645202): small subunit ribosomal protein S22 [K17401]
  RpL37a (117645207): large subunit ribosomal protein L37e [K02922]
  117645248: large subunit 5S ribosomal RNA [K01981]
  117645253: large subunit 5S ribosomal RNA [K01981]
  mRpS11 (117645261): small subunit ribosomal protein S11 [K02948]
  117645281: large subunit 5S ribosomal RNA [K01981]
  RpS6 (117645398): small subunit ribosomal protein S6e [K02991]
  RpL11 (117645444): large subunit ribosomal protein L11e [K02868]
  RpS15 (117645450): small subunit ribosomal protein S15e [K02958]
  RpS16 (117645517): small subunit ribosomal protein S16e [K02960]
  117645577: large subunit 5S ribosomal RNA [K01981]
  mRpL39 (117645702): large subunit ribosomal protein L39 [K17420]
  RpS7 (117645721): small subunit ribosomal protein S7e [K02993]
  RpL9 (117645771): large subunit ribosomal protein L9e [K02940]
  mRpS21 (117645820): small subunit ribosomal protein S21 [K02970]
  RpL39 (117645933): large subunit ribosomal protein L39e [K02924]
  mRpS33 (117645991): small subunit ribosomal protein S33 [K17411]
  mRpL55 (117646080): large subunit ribosomal protein L55 [K17436]
  sta (117646128): small subunit ribosomal protein SAe [K02998]
  RpS9 (117646322): small subunit ribosomal protein S9e [K02997]
  mRpL23 (117646401): large subunit ribosomal protein L23 [K02892]
  RpL27 (117646461): large subunit ribosomal protein L27e [K02901]
  RpL23A (117646468): large subunit ribosomal protein L23Ae [K02893]
  mRpL12 (117646490): large subunit ribosomal protein L7/L12 [K02935]
  RpL23 (117646537): large subunit ribosomal protein L23e [K02894]
  117646726: small subunit ribosomal protein S14e [K02955]
  mRpL42 (117646892): large subunit ribosomal protein L42 [K17423]
  mRpS26 (117647022): small subunit ribosomal protein S26 [K17405]
  mRpS31 (117647520): small subunit ribosomal protein S31 [K17410]
  RpL21 (117647596): large subunit ribosomal protein L21e [K02889]
  RpL26 (117647623): large subunit ribosomal protein L26e [K02898]
  RpS27 (117647641): small subunit ribosomal protein S27e [K02978]
  mRpL54 (117647924): large subunit ribosomal protein L54 [K17435]
  117647973: small subunit ribosomal protein S36 [K17414]
  RpS10b (117647981): small subunit ribosomal protein S10e [K02947]
  mRpS16 (117647986): small subunit ribosomal protein S16 [K02959]
  mRpL30 (117648247): large subunit ribosomal protein L30 [K02907]
  RpS11 (117648249): small subunit ribosomal protein S11e [K02949]
  117648310: large subunit ribosomal protein L3 [K02906]
  RpL29 (117648322): large subunit ribosomal protein L29e [K02905]
  117648683: large subunit 5S ribosomal RNA [K01981]
  117648684: large subunit 5S ribosomal RNA [K01981]
  117648696: large subunit 5S ribosomal RNA [K01981]
  mRpL32 (117649126): large subunit ribosomal protein L32 [K02911]
  RpL5 (117649158): 60S ribosomal protein L5 [K02932]
  RpS23 (117649351): small subunit ribosomal protein S23e [K02973]
  mRpL17 (117649382): large subunit ribosomal protein L17 [K02879]
  mRpS10 (117649425): small subunit ribosomal protein S10 [K02946]
  RpL3 (117649672): large subunit ribosomal protein L3e [K02925]
  mRpL46 (117650009): large subunit ribosomal protein L46 [K17427]
  RpL37A (117650077): large subunit ribosomal protein L37Ae [K02921]
  mRpL11 (117650239): large subunit ribosomal protein L11 [K02867]
  117650378: small subunit ribosomal protein S28e [K02979]
  mRpL4 (117650415): large subunit ribosomal protein L4 [K02926]
  mRpS24 (117650600): small subunit ribosomal protein S24 [K17403]
  117650636: large subunit ribosomal protein L52 [K17433]
  mRpL1 (117650654): large subunit ribosomal protein L1 [K02863]
  RpL7A (117650658): 60S ribosomal protein L7a [K02936]
  117650743: large subunit ribosomal protein L34e [K02915]
  RpS20 (117650764): small subunit ribosomal protein S20e [K02969]
  RpL31 (117651033): large subunit ribosomal protein L31e [K02910]
  RpS3 (117651124): small subunit ribosomal protein S3e [K02985]
  RpL27A (117651252): large subunit ribosomal protein L27Ae [K02900]
  mRpS18A (117651350): small subunit ribosomal protein S18 [K02963]
  RpS24 (117651418): small subunit ribosomal protein S24e [K02974]
  mRpL16 (117651596): large subunit ribosomal protein L16 [K02878]
  RpL10 (117651597): large subunit ribosomal protein L10e [K02866]
  mRpL15 (117651635): large subunit ribosomal protein L15 [K02876]
  mRpL3 (117651657): large subunit ribosomal protein L3 [K02906]
  mRpL2 (117651763): large subunit ribosomal protein L2 [K02886]
  mRpL50 (117651883): large subunit ribosomal protein L50 [K17431]
  RpS13 (117652149): small subunit ribosomal protein S13e [K02953]
  RpS30 (117652177): small subunit ribosomal protein S30e [K02983]
  RpL13A (117652196): large subunit ribosomal protein L13Ae [K02872]
  mRpS6 (117652232): small subunit ribosomal protein S6 [K02990]
  RpL18A (117652249): large subunit ribosomal protein L18Ae [K02882]
  Rack1 (117652264): guanine nucleotide-binding protein subunit beta-like protein [K14753]
  RpL36 (117652313): large subunit ribosomal protein L36e [K02920]
  RpL19 (117652385): large subunit ribosomal protein L19e [K02885]
  RpS27A (117652397): ubiquitin-40S ribosomal protein S27a [K02977]
  mRpS2 (117652460): small subunit ribosomal protein S2 [K02967]
  mRpL19 (117652506): large subunit ribosomal protein L19 [K02884]
  mRpL53 (117652792): large subunit ribosomal protein L53 [K17434]
  RpL7 (117652811): large subunit ribosomal protein L7e [K02937]
  117652946: small subunit ribosomal protein S5e [K02989]
  mRpS35 (117653126): small subunit ribosomal protein S35 [K17413]
  RpL32 (117653283): large subunit ribosomal protein L32e [K02912]
  mRpL28 (117653297): large subunit ribosomal protein L28 [K02902]
  mRpL38 (117653345): large subunit ribosomal protein L38 [K17419]
  mRpL49 (117653527): large subunit ribosomal protein L49 [K17430]
  mRpS34 (117653535): small subunit ribosomal protein S34 [K17412]
  mRpS18C (117653569): small subunit ribosomal protein S18 [K02963]
  mRpL48 (117653639): large subunit ribosomal protein L48 [K17429]
  mRpL9 (117653699): large subunit ribosomal protein L9 [K02939]
  RpL14 (117653983): large subunit ribosomal protein L14e [K02875]
  mRpL20 (117653994): large subunit ribosomal protein L20 [K02887]
  117654011: large subunit 5S ribosomal RNA [K01981]
  RpL36A (117654185): large subunit ribosomal protein L44e [K02929]
  RpS12 (117654338): small subunit ribosomal protein S12e [K02951]
  mRpL27 (117654350): large subunit ribosomal protein L27 [K02899]
  RpS26 (117654375): small subunit ribosomal protein S26e [K02976]
  117654376: small subunit ribosomal protein S21e [K02971]
  D9L35_mgr02 (38092106): 16S ribosomal RNA [K26192]
